One subsystem of AGORA2 Bifidobacterium longum ERR2221141, a genome-scale metabolic model of Bifidobacterium longum ERR2221141, version 2.01: 16 reactions and 14 genes.

- 5 Methyltetrahydropteroyltri L glutamate + S-Adenosyl-L-homocysteine + H+ <-> S-Adenosyl-L-methionine + Tetrahydropteroyltri L glutamate in the cytosol. Methyltransferase (EC 2.1.1.-), encoded by ERR2221141.contigs.RAST.CDS.1120. MetaNetX MNXR29256.
- S-Adenosyl-L-homocysteine + H2O <-> Adenosine + L-homocysteine in the cytosol. Adenosylhomocysteinase (EC 3.3.1.1), encoded by ERR2221141.contigs.RAST.CDS.1899. MetaNetX MNXR578.
- O-Acetyl-L-homoserine + Reduced thioredoxin + thiosulfate(2-) <-> Acetate + H+ + L-homocysteine + Sulfite + Oxidized thioredoxin in the cytosol. O-Acetyl-L-homoserine acetate-lyase (EC 2.5.1.49), encoded by ERR2221141.contigs.RAST.CDS.843 or ERR2221141.contigs.RAST.CDS.1278. MetaNetX MNXR93985.
- L-homocysteine + L-serine -> L-cystathionine + H2O in the cytosol. Cystathionine Beta-Synthase (EC 4.2.1.22), encoded by ERR2221141.contigs.RAST.CDS.1858. Rhea 10115; KEGG R01290; MetaNetX MNXR97019.
- L-cystathionine + H2O -> 2-Oxobutanoate + L-cysteine + Ammonium in the cytosol. Cystathionine G-Lyase (EC 4.4.1.1), encoded by ERR2221141.contigs.RAST.CDS.848 or ERR2221141.contigs.RAST.CDS.1859. Rhea 14008; KEGG R01001; MetaNetX MNXR97012.
- L-cysteine + H2O -> Hydrogen sulfide + Ammonium + Pyruvate in the cytosol. Cysteine Desulfhydrase (EC 4.4.1.1), encoded by ERR2221141.contigs.RAST.CDS.1859 or ERR2221141.contigs.RAST.CDS.848. MetaNetX MNXR82085.
- O-Acetyl-L-homoserine + Hydrogen sulfide -> Acetate + H+ + L-homocysteine in the cytosol. O-acetylhomoserine (thiol)-lyase (EC 2.5.1.49), encoded by ERR2221141.contigs.RAST.CDS.1278 or ERR2221141.contigs.RAST.CDS.843. MetaNetX MNXR30666.
- 5 Methyltetrahydropteroyltri L glutamate + L-homocysteine -> L-methionine + Tetrahydropteroyltri L glutamate in the cytosol. 5 methyltetrahydropteroyltriglutamate homocysteine S methyltransferase (EC 2.1.1.14), encoded by ERR2221141.contigs.RAST.CDS.1120. MetaNetX MNXR7613.
- ATP + H2O + L-methionine -> S-Adenosyl-L-methionine + phosphate + Diphosphate in the cytosol. Methionine Adenosyltransferase (EC 2.5.1.6), encoded by ERR2221141.contigs.RAST.CDS.962. Rhea 21083; KEGG R00177; MetaNetX MNXR101407.
- L-Methionine Sulfoxide + Reduced thioredoxin <-> H2O + L-methionine + Oxidized thioredoxin in the cytosol. L-methionine-S-oxide reductase, reversible (EC 1.8.4.13, 1.8.4.14), encoded by ERR2221141.contigs.RAST.CDS.1439. MetaNetX MNXR83306.
- Hydrogen sulfide + O-Succinyl-L-homoserine -> H+ + L-homocysteine + Succinate in the cytosol. O-succinylhomoserine lyase (H2S), irreversible (EC 4.2.99.9), encoded by ERR2221141.contigs.RAST.CDS.843 or ERR2221141.contigs.RAST.CDS.1278. MetaNetX MNXR32404.
- L-cystathionine + H2O -> L-homocysteine + Ammonium + Pyruvate in the cytosol. cystathionine b-lyase (EC 4.4.1.8), encoded by ERR2221141.contigs.RAST.CDS.65. MetaNetX MNXR93712.
- S-Adenosyl-L-homocysteine + H2O <-> Adenine + S-Ribosyl-L-homocysteine in the cytosol. S-adenosylhomocysteine nucleosidase reversible (EC 3.2.2.9), encoded by ERR2221141.contigs.RAST.CDS.1686 and ERR2221141.contigs.RAST.CDS.1686. MetaNetX MNXR579.
- S-Ribosyl-L-homocysteine -> 4,5-dihydroxy-2,3-pentanedione + L-homocysteine in the cytosol. S-ribosylhomocysteine cleavage enzyme (EC 4.4.1.21), encoded by ERR2221141.contigs.RAST.CDS.1862. MetaNetX MNXR4623.
- L-homoserine + Succinyl-CoA -> CoA + O-Succinyl-L-homoserine in the cytosol. homoserine O-succinyltransferase (EC 2.3.1.46), encoded by ERR2221141.contigs.RAST.CDS.1641. MetaNetX MNXR3051.
- L-serine -> Ammonium + Pyruvate in the cytosol. L-Serine Ammonia-Lyase Ec:4.3.1.17, encoded by ERR2221141.contigs.RAST.CDS.476 and ERR2221141.contigs.RAST.CDS.476. MetaNetX MNXR84190.

Genes: ERR2221141.contigs.RAST.CDS.1120, ERR2221141.contigs.RAST.CDS.1899, ERR2221141.contigs.RAST.CDS.1686, ERR2221141.contigs.RAST.CDS.1278, ERR2221141.contigs.RAST.CDS.843, ERR2221141.contigs.RAST.CDS.1859, ERR2221141.contigs.RAST.CDS.848, ERR2221141.contigs.RAST.CDS.65, ERR2221141.contigs.RAST.CDS.1858, ERR2221141.contigs.RAST.CDS.1641, ERR2221141.contigs.RAST.CDS.962, ERR2221141.contigs.RAST.CDS.1439, ERR2221141.contigs.RAST.CDS.1862, ERR2221141.contigs.RAST.CDS.476

Subsystem: Methionine and cysteine metabolism